Organism: Sinorhizobium mexicanum. Proteins placed by automatic annotation (unreviewed entries).

Sub-pathway: 2-hydroxy-3-oxobutyl phosphate from D-ribulose 5-phosphate
Step 1 of 1: 3,4-dihydroxy-2-butanone-4-phosphate synthase (EC 4.1.99.12). Genes: ribB (FKV68_04880, A0A859QIT5), ribB (FKV68_25875, A0A859R5J6)
  D-ribulose 5-phosphate = (2S)-2-hydroxy-3-oxobutyl phosphate + formate + H(+) [RHEA:18457]

Sub-pathway: 5-amino-6-(D-ribitylamino)uracil from GTP
Step 2 of 4: diaminohydroxyphosphoribosylaminopyrimidine deaminase (EC 3.5.4.26); 5-amino-6-(5-phosphoribosylamino)uracil reductase (EC 1.1.1.193). Genes: ribD (FKV68_06500, A0A859QNY9)
  2,5-diamino-6-hydroxy-4-(5-phosphoribosylamino)-pyrimidine + H2O + H(+) = 5-amino-6-(5-phospho-D-ribosylamino)uracil + NH4(+) [RHEA:21868]
  5-amino-6-(5-phospho-D-ribitylamino)uracil + NADP(+) = 5-amino-6-(5-phospho-D-ribosylamino)uracil + NADPH + H(+) [RHEA:17845]

Sub-pathway: riboflavin from 2-hydroxy-3-oxobutyl phosphate and 5-amino-6-(D-ribitylamino)uracil
Step 1 of 2: 6,7-dimethyl-8-ribityllumazine synthase (EC 2.5.1.78). Genes: ribH (FKV68_06525, A0A859QE80), ribH (FKV68_14520, A0A859QP34)
  (2S)-2-hydroxy-3-oxobutyl phosphate + 5-amino-6-(D-ribitylamino)uracil = 6,7-dimethyl-8-(1-D-ribityl)lumazine + phosphate + 2 H2O + H(+) [RHEA:26152]

Pathway: riboflavin biosynthesis (cofactor biosynthesis) in Sinorhizobium mexicanum.
